A KEGG organism pathway
Organism: Gemmata massiliana (Prokaryotes > Bacteria > Planctomycetota > Gemmata)
Derived from the reference map by orthology, which does not show that the pathway is active here.

## Reactions
* (R)-2-Methylmalate <=> 2-Methylmaleate. (R)-2-Methylmalate <=> 2-Methylmaleate + H2O (R03896, EC 4.2.1.35). Catalysed by 3-isopropylmalate/(R)-2-methylmalate dehydratase large subunit: SOIL9_82220; 3-isopropylmalate/(R)-2-methylmalate dehydratase small subunit: SOIL9_71840.
* 2-Methylmaleate <=> D-erythro-3-Methylmalate. 2-Methylmaleate + H2O <=> D-erythro-3-Methylmalate (R03898, EC 4.2.1.35). Catalysed by 3-isopropylmalate/(R)-2-methylmalate dehydratase large subunit: SOIL9_82220; 3-isopropylmalate/(R)-2-methylmalate dehydratase small subunit: SOIL9_71840.
* Pyruvate => (S)-2-Acetolactate. (S)-2-Acetolactate + CO2 <=> 2 Pyruvate (R00226, EC 2.2.1.6). Catalysed by acetolactate synthase I/II/III large subunit: SOIL9_38330, SOIL9_62530, SOIL9_82560; acetolactate synthase I/III small subunit: SOIL9_82260.
* Itaconate <=> Itaconyl-CoA. ATP + Itaconate + CoA <=> ADP + Orthophosphate + Itaconyl-CoA (R02404, EC 6.2.1.5). Catalysed by succinyl-CoA synthetase alpha subunit: SOIL9_67440; succinyl-CoA synthetase beta subunit: SOIL9_67470.

Name of this pathway: C5-Branched dibasic acid metabolism - Gemmata massiliana
KEGG pathway gms00660
Class: Metabolism > Carbohydrate metabolism
